One subsystem of Lelliottia_amnigena_S47_bc47_testmultiplegenomes (TheMEMOLab/SalmonMicrobialGenomeAtlas_SMGA), a genome-scale metabolic model of Lelliottia amnigena: 14 reactions and 5 genes.

- ATP + Cobinamide + H+ <=> Adenosyl cobinamide + triphosphate(5-) in the cytosol. Cobinamide adenyltransferase (EC 2.5.1.17), encoded by Lelliottia_amnigena_S47_bc47__testmultiplegenomes.RAST.CDS.1108.
- Adenosyl cobinamide + ATP => Adenosyl cobinamide phosphate + ADP + H+ in the cytosol. Adenosyl cobinamide kinase (EC 2.7.1.156), encoded by Lelliottia_amnigena_S47_bc47__testmultiplegenomes.RAST.CDS.2057.
- Adenosyl cobinamide phosphate + GTP + H+ => Adenosine-GDP-cobinamide + Diphosphate in the cytosol. Adenosyl cobinamide phosphate guanyltransferase (EC 2.7.7.62), no gene assigned.
- Adenosine-GDP-cobinamide + N1-(alpha-D-ribosyl)-5,6-dimethylbenzimidazole => Adenosylcobalamin + GMP + H+ in the cytosol. Adenosylcobalamin 5-phosphate synthase (EC 2.7.8.26), no gene assigned.
- ATP + Cob(I)alamin + H+ <=> Adenosylcobalamin + triphosphate(5-) in the cytosol. cob(I)alamin adenosyltransferase (EC 2.5.1.17), encoded by Lelliottia_amnigena_S47_bc47__testmultiplegenomes.RAST.CDS.1108.
- Adenosyl cobinamide + GTP => Adenosyl cobinamide phosphate + GDP + H+ in the cytosol. Adenosyl cobinamide kinase (GTP), encoded by Lelliottia_amnigena_S47_bc47__testmultiplegenomes.RAST.CDS.2057.
- 2 S-Adenosyl-L-methionine + Coproporphyrinogen III => 2 CO2 + 2 5-Deoxyadenosine + 2 L-methionine + Protoporphyrinogen IX in the cytosol. Oxygen Independent coproporphyrinogen-III oxidase (EC 1.3.98.3, 1.3.99.22), encoded by Lelliottia_amnigena_S47_bc47__testmultiplegenomes.RAST.CDS.3949.
- 3 Fumarate + Protoporphyrinogen IX => Protoporphyrin + 3 Succinate in the cytosol. protoporphyrinogen oxidase (anaerobic) (EC 1.3.3.4), encoded by Lelliottia_amnigena_S47_bc47__testmultiplegenomes.RAST.CDS.4150.
- ATP + Cob(I)yrinate a,c diamide + H+ => Adenosyl cobyrinate diamide + triphosphate(5-) in the cytosol. cob(I)yrinic acid a,c-diamide adenosyltransferase (EC 2.5.1.17), encoded by Lelliottia_amnigena_S47_bc47__testmultiplegenomes.RAST.CDS.1108.
- N1-(5-Phospho-alpha-D-ribosyl)-5,6-dimethylbenzimidazole + H2O => phosphate + N1-(alpha-D-ribosyl)-5,6-dimethylbenzimidazole in the cytosol. alpha-ribazole 5-phosphate phosphatase (EC 3.1.3.73), no gene assigned.
- S-Adenosyl-L-methionine + Uroporphyrinogen III <=> S-Adenosyl-L-homocysteine + H+ + Precorrin 1 in the cytosol. S adenosyl L methionine uroporphyrinogen III C methyltransferase, encoded by Lelliottia_amnigena_S47_bc47__testmultiplegenomes.RAST.CDS.4331.
- S-Adenosyl-L-methionine + Precorrin 1 <=> S-Adenosyl-L-homocysteine + dihydrosirohydrochlorin in the cytosol. S adenosyl L methionine precorrin 1 C methyltransferase, encoded by Lelliottia_amnigena_S47_bc47__testmultiplegenomes.RAST.CDS.4331.
- dihydrosirohydrochlorin + NAD+ => H+ + NADH + sirohydrochlorin in the cytosol. sirohydrochlorin dehydrogenase (NAD) (EC 1.3.1.76), encoded by Lelliottia_amnigena_S47_bc47__testmultiplegenomes.RAST.CDS.4331.
- Fe2+ + sirohydrochlorin => 3 H+ + Siroheme in the cytosol. sirohydrochlorin ferrochelatase (EC 4.99.1.4), encoded by Lelliottia_amnigena_S47_bc47__testmultiplegenomes.RAST.CDS.4331.

Subsystem: Vitamin B12 metabolism